# Coenzyme metabolism > chlorophyll metabolism > chlorophyll biosynthesis > magnesium-chelatase complex > component CHLD

Organism: Helianthus annuus
Source: MapMan bin assignment (PLAZA 5.0)

Genes assigned to this bin (1):
- HanXRQChr14g0453731

Identifier: 7.13.1.1.1
Parent bin: Coenzyme metabolism > chlorophyll metabolism > chlorophyll biosynthesis > magnesium-chelatase complex
